Organism: Tripterygium wilfordii
Source: MapMan bin assignment (PLAZA 5.0)

Component (3):
TWI34G0308, TWI63G0291, TWI75G0652

Component (1):
TWI38G0658

Component (2):
TWI38G0084, TWI36G0094

MapMan bin: Chromatin organisation > DNA methylation > RNA-independent DNA methylation > ASI1-AIPP1-EDM2 chromatin silencing regulator complex
Identifier: 12.5.2.5
Parent bin: Chromatin organisation > DNA methylation > RNA-independent DNA methylation
Child terms with annotated genes: Chromatin organisation > DNA methylation > RNA-independent DNA methylation > ASI1-AIPP1-EDM2 chromatin silencing regulator complex > component ASI1/IBM2 (3); Chromatin organisation > DNA methylation > RNA-independent DNA methylation > ASI1-AIPP1-EDM2 chromatin silencing regulator complex > component AIPP1/EDM3 (1); Chromatin organisation > DNA methylation > RNA-independent DNA methylation > ASI1-AIPP1-EDM2 chromatin silencing regulator complex > component EDM2 (2)
